Organism: Mesorhizobium waimense. Proteins placed by automatic annotation (unreviewed entries).

Sub-pathway: thiamine phosphate from 4-amino-2-methyl-5-diphosphomethylpyrimidine and 4-methyl-5-(2-phosphoethyl)-thiazole
Step 1 of 1: thiamine phosphate synthase (EC 2.5.1.3). Genes: thiE (D3227_06520, A0A3A5L1Q1)
  2-[(2R,5Z)-2-carboxy-4-methylthiazol-5(2H)-ylidene]ethyl phosphate + 4-amino-2-methyl-5-(diphosphooxymethyl)pyrimidine + 2 H(+) = thiamine phosphate + CO2 + diphosphate [RHEA:47844]
  2-(2-carboxy-4-methylthiazol-5-yl)ethyl phosphate + 4-amino-2-methyl-5-(diphosphooxymethyl)pyrimidine + 2 H(+) = thiamine phosphate + CO2 + diphosphate [RHEA:47848]
  4-methyl-5-(2-phosphooxyethyl)-thiazole + 4-amino-2-methyl-5-(diphosphooxymethyl)pyrimidine + H(+) = thiamine phosphate + diphosphate [RHEA:22328]

Not placed at a step:
Member: phosphomethylpyrimidine synthase (EC 4.1.99.17). Genes: thiC (D3227_06500, A0A3A5KXE4)
  5-amino-1-(5-phospho-beta-D-ribosyl)imidazole + S-adenosyl-L-methionine = 4-amino-2-methyl-5-(phosphooxymethyl)pyrimidine + CO + 5'-deoxyadenosine + formate + L-methionine + 3 H(+) [RHEA:24840]
Member: thiazole synthase (EC 2.8.1.10). Genes: thiG (D3227_06515, A0A3A5L485)
  [ThiS sulfur-carrier protein]-C-terminal-Gly-aminoethanethioate + 2-iminoacetate + 1-deoxy-D-xylulose 5-phosphate = [ThiS sulfur-carrier protein]-C-terminal Gly-Gly + 2-[(2R,5Z)-2-carboxy-4-methylthiazol-5(2H)-ylidene]ethyl phosphate + 2 H2O + H(+) [RHEA:26297]
Other members. Genes: D3227_06525 (A0A3A5KXE8), thiO (D3227_06505, A0A3A5L7J7)

Pathway: thiamine diphosphate biosynthesis (cofactor biosynthesis) in Mesorhizobium waimense.
